AGORA2 Clostridium celatum DSM 1785: Nitrogen metabolism
Organism: Clostridium celatum DSM 1785
4 reactions and 9 genes.

- Nicotinamide adenine dinucleotide - reduced + 2 Nitric oxide + 2 O2 => proton + Nicotinamide adenine dinucleotide + 2 Nitrate in the cytosol. nitric oxide dioxygenase (EC 1.14.12.17), encoded by 545697.3.1311_87.peg. MetaNetX MNXR3849.
- proton + Nicotinamide adenine dinucleotide - reduced + Nitrate => Water + Nicotinamide adenine dinucleotide + Nitrite in the cytosol. nitrate reductase NADH (EC 1.7.1.1), encoded by 545697.3.1945_36.peg or 545697.3.1946_35.peg or 545697.3.1947_34.peg or 545697.3.822_36.peg or 545697.3.823_36.peg or 545697.3.824_35.peg or 545697.3.825_34.peg or 545697.3.826_34.peg.
- proton + Nicotinamide adenine dinucleotide phosphate - reduced + Nitrate => Water + Nicotinamide adenine dinucleotide phosphate + Nitrite in the cytosol. nitrate reductase NADPH (EC 1.7.1.3), encoded by 545697.3.1945_36.peg or 545697.3.1946_35.peg or 545697.3.1947_34.peg or 545697.3.822_36.peg or 545697.3.823_36.peg or 545697.3.824_35.peg or 545697.3.825_34.peg or 545697.3.826_34.peg. MetaNetX MNXR6576.
- Nicotinamide adenine dinucleotide phosphate - reduced + 2 Nitric oxide + 2 O2 => proton + Nicotinamide adenine dinucleotide phosphate + 2 Nitrate in the cytosol. nitric oxide dioxygenase (EC 1.14.12.17), encoded by 545697.3.1311_87.peg. MetaNetX MNXR3850.

Genes: 545697.3.1311_87.peg, 545697.3.1945_36.peg, 545697.3.1946_35.peg, 545697.3.1947_34.peg, 545697.3.822_36.peg, 545697.3.823_36.peg, 545697.3.824_35.peg, 545697.3.825_34.peg, 545697.3.826_34.peg